GMP biosynthesis in Engelhardtia mirabilis

Class: Purine metabolism. Proteins placed by automatic annotation (unreviewed entries).

Sub-pathway: GMP from XMP (L-Gln route)
Step 1 of 1: GMP synthase (glutamine-hydrolyzing) (EC 6.3.5.2). Genes: guaA_2 (Pla133_21160, A0A518BJ97)
  XMP + L-glutamine + ATP + H2O = GMP + L-glutamate + AMP + diphosphate + 2 H(+) [RHEA:11680]
